Organism: Diutina rugosa. Proteins placed by automatic annotation (unreviewed entries).

Other members. Genes: DIURU_003433 (A0A642UL83), DIURU_002137 (A0A642URA1)

Pathway: protein neddylation (protein modification) in Diutina rugosa.
